Glycolate biosynthesis in Zhongshania aliphaticivorans

Class: Organic acid metabolism. Proteins placed by automatic annotation (unreviewed entries).

Sub-pathway: glycolate from 2-phosphoglycolate
Step 1 of 1: phosphoglycolate phosphatase (EC 3.1.3.18). Genes: gph_2 (IHBHHGIJ_02673, A0A5S9Q641)
  2-phosphoglycolate + H2O = glycolate + phosphate [RHEA:14369]
